Chorismate biosynthesis in Streptococcus bovimastitidis

Class: Metabolic intermediate biosynthesis. Proteins placed by automatic annotation (unreviewed entries).

Sub-pathway: chorismate from D-erythrose 4-phosphate and phosphoenolpyruvate
Step 3 of 7: 3-dehydroquinate dehydratase (EC 4.2.1.10). Genes: aroD (A9Q68_00095, A0A1L8MML3), aroD (A9Q68_03550, A0A1L8MPM9)
  3-dehydroquinate = 3-dehydroshikimate + H2O [RHEA:21096]
Step 4 of 7: shikimate dehydrogenase (NADP(+)) (EC 1.1.1.25); quinate/shikimate dehydrogenase [NAD(P)(+)] (EC 1.1.1.282); quinate/shikimate dehydrogenase (NAD(+)) (EC 1.1.1.24). Genes: aroE (A9Q68_00090, A0A1L8MMJ9)
  shikimate + NADP(+) = 3-dehydroshikimate + NADPH + H(+) [RHEA:17737]
  shikimate + NAD(+) = 3-dehydroshikimate + NADH + H(+) [RHEA:17741]
  L-quinate + NAD(+) = 3-dehydroquinate + NADH + H(+) [RHEA:22364]
Step 5 of 7: shikimate kinase (EC 2.7.1.71). Genes: aroK (A9Q68_01025, A0A1L8MNB3)
  shikimate + ATP = 3-phosphoshikimate + ADP + H(+) [RHEA:13121]
Step 6 of 7: 3-phosphoshikimate 1-carboxyvinyltransferase (EC 2.5.1.19). Genes: aroA (A9Q68_01020, A0A1L8MN00)
  3-phosphoshikimate + phosphoenolpyruvate = 5-O-(1-carboxyvinyl)-3-phosphoshikimate + phosphate [RHEA:21256]
Step 7 of 7: chorismate synthase (EC 4.2.3.5). Genes: aroC (A9Q68_03545, A0A1L8MPE1)
  5-O-(1-carboxyvinyl)-3-phosphoshikimate = chorismate + phosphate [RHEA:21020]
